Pathway: Phenylalanine, tyrosine and tryptophan biosynthesis - Actinocatenispora thailandica
KEGG pathway atl00400
Organism: Actinocatenispora thailandica (Prokaryotes > Bacteria > Actinomycetota > Actinocatenispora)
Derived from the reference map by orthology, which does not show that the pathway is active here.
Class: Metabolism > Amino acid metabolism

Shikimate pathway, phosphoenolpyruvate + erythrose-4P => chorismate (module M00022, partly present)
Step 1: Phosphoenolpyruvate + D-Erythrose 4-phosphate => 2-Dehydro-3-deoxy-D-arabino-heptonate 7-phosphate. Phosphoenolpyruvate + D-Erythrose 4-phosphate + H2O <=> 2-Dehydro-3-deoxy-D-arabino-heptonate 7-phosphate + Orthophosphate (R01826, EC 2.5.1.54). Catalysed by 3-deoxy-7-phosphoheptulonate synthase: aroF_1 (Athai_41430), aroF_2 (Athai_64950).
Step 2: 2-Dehydro-3-deoxy-D-arabino-heptonate 7-phosphate => 3-Dehydroquinate. 2-Dehydro-3-deoxy-D-arabino-heptonate 7-phosphate <=> 3-Dehydroquinate + Orthophosphate (R03083, EC 4.2.3.4). Catalysed by 3-dehydroquinate synthase: aroB (Athai_27960).
Step 3: 3-Dehydroquinate <=> 3-Dehydroshikimate. 3-Dehydroquinate <=> 3-Dehydroshikimate + H2O (R03084, EC 4.2.1.10). Catalysed by 3-dehydroquinate dehydratase II: aroQ (Athai_27970).
Step 4: 3-Dehydroshikimate <=> Shikimate. Reaction R02413. No gene is listed for this step.
Step 5: Shikimate => Shikimate 3-phosphate. ATP + Shikimate <=> ADP + Shikimate 3-phosphate (R02412, EC 2.7.1.71). Catalysed by shikimate kinase: aroK (Athai_27950).
Step 6: Shikimate 3-phosphate <=> 5-O-(1-Carboxyvinyl)-3-phosphoshikimate. Phosphoenolpyruvate + Shikimate 3-phosphate <=> Orthophosphate + 5-O-(1-Carboxyvinyl)-3-phosphoshikimate (R03460, EC 2.5.1.19). Catalysed by 3-phosphoshikimate 1-carboxyvinyltransferase: aroA1 (Athai_44150), aroA (Athai_59210).
Step 7: 5-O-(1-Carboxyvinyl)-3-phosphoshikimate => Chorismate. 5-O-(1-Carboxyvinyl)-3-phosphoshikimate <=> Chorismate + Orthophosphate (R01714, EC 4.2.3.5). Catalysed by chorismate synthase: aroC (Athai_27940).

Tryptophan biosynthesis, chorismate => tryptophan (module M00023, partly present)
Step 1: Chorismate => Anthranilate. Chorismate + Ammonia <=> Anthranilate + Pyruvate + H2O (R00985, EC 4.1.3.27). Catalysed by anthranilate synthase component I: trpE (Athai_24930). Alternatively: Chorismate + L-Glutamine <=> Anthranilate + Pyruvate + L-Glutamate (R00986, EC 4.1.3.27). Catalysed by anthranilate synthase component I: trpE.
Step 2: Anthranilate <=> N-(5-Phospho-D-ribosyl)anthranilate. N-(5-Phospho-D-ribosyl)anthranilate + Diphosphate <=> Anthranilate + 5-Phospho-alpha-D-ribose 1-diphosphate (R01073, EC 2.4.2.18). Catalysed by anthranilate phosphoribosyltransferase: trpD (Athai_42150).
Step 3: N-(5-Phospho-D-ribosyl)anthranilate <=> 1-(2-Carboxyphenylamino)-1-deoxy-D-ribulose 5-phosphate (R03509, EC 5.3.1.24). Catalysed by phosphoribosyl isomerase A: hisA (Athai_24830).
Step 4: 1-(2-Carboxyphenylamino)-1-deoxy-D-ribulose 5-phosphate <=> Indoleglycerol phosphate. 1-(2-Carboxyphenylamino)-1-deoxy-D-ribulose 5-phosphate <=> Indoleglycerol phosphate + CO2 + H2O (R03508, EC 4.1.1.48). Catalysed by indole-3-glycerol phosphate synthase: trpC (Athai_24950).
Step 5: Indoleglycerol phosphate <=> L-Tryptophan. L-Serine + Indoleglycerol phosphate <=> L-Tryptophan + D-Glyceraldehyde 3-phosphate + H2O (R02722, EC 4.2.1.20). Catalysed by tryptophan synthase alpha chain: trpA (Athai_24970); tryptophan synthase beta chain: trpB (Athai_24960).

Phenylalanine biosynthesis, chorismate => phenylpyruvate => phenylalanine (module M00024, partly present)
Step 1: Chorismate <=> Prephenate (R01715, EC 5.4.99.5). Catalysed by chorismate mutase: Athai_52530.
Step 2: Prephenate => Phenylpyruvate. Prephenate <=> Phenylpyruvate + H2O + CO2 (R01373, EC 4.2.1.51). Catalysed by prephenate dehydratase: Athai_61590.
Step 3: Phenylpyruvate <=> L-Phenylalanine. L-Phenylalanine + 2-Oxoglutarate <=> Phenylpyruvate + L-Glutamate (R00694, EC 2.6.1.9). Catalysed by histidinol-phosphate aminotransferase: pat (Athai_55870), hisC_1 (Athai_19290), hisC_2 (Athai_24800).

Tyrosine biosynthesis, chorismate => HPP => tyrosine (module M00025, partly present)
Step 1: Chorismate <=> Prephenate. Reaction R01715 (Athai_52530), as in step 1 of module M00024.
Step 2: Prephenate <=> 3-(4-Hydroxyphenyl)pyruvate. Prephenate + NAD+ <=> 3-(4-Hydroxyphenyl)pyruvate + CO2 + NADH + H+ (R01728, EC 1.3.1.12). Catalysed by prephenate dehydrogenase: Athai_59270.
Step 3: 3-(4-Hydroxyphenyl)pyruvate <=> L-Tyrosine. L-Tyrosine + 2-Oxoglutarate <=> 3-(4-Hydroxyphenyl)pyruvate + L-Glutamate (R00734, EC 2.6.1.9). Catalysed by histidinol-phosphate aminotransferase: pat, hisC_1, hisC_2.

Further reactions
* L-Arogenate => L-Phenylalanine. L-Arogenate <=> L-Phenylalanine + H2O + CO2 (R00691, EC 4.2.1.51). Catalysed by prephenate dehydratase: Athai_61590.
* Indoleglycerol phosphate <=> Indole. Indoleglycerol phosphate <=> Indole + D-Glyceraldehyde 3-phosphate (R02340, EC 4.2.1.20). Catalysed by tryptophan synthase alpha chain: trpA; tryptophan synthase beta chain: trpB.
* Indole => L-Tryptophan. L-Serine + Indole <=> L-Tryptophan + H2O (R00674, EC 4.2.1.20). Catalysed by tryptophan synthase alpha chain: trpA; tryptophan synthase beta chain: trpB.
